Pathway: Biotin metabolism - Liquorilactobacillus mali
KEGG pathway lmal00780
Organism: Liquorilactobacillus mali (Prokaryotes > Bacteria > Bacilli > Liquorilactobacillus)
Genes are placed on KEGG's reference pathway by orthology. The organism may not use every step.
Only part of this genome's gene assignments is listed here.
Class: Metabolism > Metabolism of cofactors and vitamins

Biotin (vitamin H or vitamin B7) is the essential cofactor of biotin-dependent carboxylases, such as pyruvate carboxylase and acetyl-CoA carboxylase. Mammals cannot synthesize biotin, while in bacteria, fungi, and plants it is synthesized from pimelate thioester through different pathways. In E. coli and many organisms, pimelate thioester is derived from malonyl-ACP. The pathway starts with the methylation to malonyl-ACP methyl ester, followed by the fatty acid chain elongation cycle to form pimeloyl-ACP methyl ester, which is then demethylated to form pimeloyl-ACP. Pimeloyl-ACP is converted to biotin through the final four steps in the biotin bicyclic ring assembly, which are conserved among biotin-producing organisms. In B. subtilis, biotin is derived from pimeloyl-ACP formed by oxidative cleavage of long-chain acyl-ACPs. Some bacteria synthesize biotin from pimeloyl-CoA derived from pimelate. Biotin is covalently attached to biotin-dependent carboxylase by biotin protein ligase, also known as holocarboxylase synthase in mammals, to form an active holocarboxylase. After degradation of the biotinylated carboxylase into biocytin, it is further degraded by biotinidase to release free biotin, which is recycled in holocarboxylase synthesis. Biotin is catabolized by beta-oxidation of the valeric acid side chain or oxidation of sulfur in the heterocyclic ring.

Pimeloyl-ACP biosynthesis, BioC-BioH pathway, malonyl-ACP => pimeloyl-ACP (module M00572, partly present)
1. Malonyl-[acyl-carrier protein] => Malonyl-[acp] methyl ester. Reaction R09543.
2. Malonyl-[acp] methyl ester => 3-Ketoglutaryl-[acp] methyl ester. Malonyl-[acp] methyl ester + Malonyl-[acyl-carrier protein] <=> 3-Ketoglutaryl-[acp] methyl ester + CO2 + Acyl-carrier protein (R10115, EC 2.3.1.179). Catalysed by 3-oxoacyl-[acyl-carrier-protein] synthase II: fabF (LM596_03870).
3. 3-Ketoglutaryl-[acp] methyl ester => 3-Hydroxyglutaryl-[acp] methyl ester. 3-Ketoglutaryl-[acp] methyl ester + NADPH + H+ <=> 3-Hydroxyglutaryl-[acp] methyl ester + NADP+ (R10116, EC 1.1.1.100). Catalysed by 3-oxoacyl-[acyl-carrier protein] reductase: LM596_03605, fabG (LM596_03865), LM596_04565.
4. 3-Hydroxyglutaryl-[acp] methyl ester => Enoylglutaryl-[acp] methyl ester. 3-Hydroxyglutaryl-[acp] methyl ester <=> Enoylglutaryl-[acp] methyl ester + H2O (R10117, EC 4.2.1.59). Catalysed by 3-hydroxyacyl-[acyl-carrier-protein] dehydratase: fabZ (LM596_03840), fabZ (LM596_03880).
5. Enoylglutaryl-[acp] methyl ester => Glutaryl-[acp] methyl ester. Enoylglutaryl-[acp] methyl ester + NADPH + H+ <=> Glutaryl-[acp] methyl ester + NADP+ (R10118, EC 1.3.1.10). Catalysed by enoyl-[acyl-carrier protein] reductase I: fabI (LM596_03900).
6. Glutaryl-[acp] methyl ester => 3-Ketopimeloyl-[acp] methyl ester. Glutaryl-[acp] methyl ester + Malonyl-[acyl-carrier protein] <=> 3-Ketopimeloyl-[acp] methyl ester + CO2 + Acyl-carrier protein (R10119, EC 2.3.1.179). Catalysed by 3-oxoacyl-[acyl-carrier-protein] synthase II: fabF.
7. 3-Ketopimeloyl-[acp] methyl ester => 3-Hydroxypimeloyl-[acp] methyl ester. 3-Ketopimeloyl-[acp] methyl ester + NADPH + H+ <=> 3-Hydroxypimeloyl-[acp] methyl ester + NADP+ (R10120, EC 1.1.1.100). Catalysed by 3-oxoacyl-[acyl-carrier protein] reductase: LM596_03605, fabG, LM596_04565.
8. 3-Hydroxypimeloyl-[acp] methyl ester => Enoylpimeloyl-[acp] methyl ester. 3-Hydroxypimeloyl-[acp] methyl ester <=> Enoylpimeloyl-[acp] methyl ester + H2O (R10121, EC 4.2.1.59). Catalysed by 3-hydroxyacyl-[acyl-carrier-protein] dehydratase: fabZ.
9. Enoylpimeloyl-[acp] methyl ester => Pimeloyl-[acyl-carrier protein] methyl ester. Enoylpimeloyl-[acp] methyl ester + NADPH + H+ <=> Pimeloyl-[acyl-carrier protein] methyl ester + NADP+ (R10122, EC 1.3.1.10). Catalysed by enoyl-[acyl-carrier protein] reductase I: fabI.
10. Pimeloyl-[acyl-carrier protein] methyl ester => Pimeloyl-[acyl-carrier protein]. Reaction R09725.

Further reactions
* Dethiobiotin => Biotin. Dethiobiotin + Sulfur donor + 2 S-Adenosyl-L-methionine + 2 e- + 2 H+ <=> Biotin + 2 L-Methionine + 2 5'-Deoxyadenosine (R01078, EC 2.8.1.6). Catalysed by biotin synthase: bioB (LM596_00980).
* Biotin => Biotinyl-5'-AMP. ATP + Biotin <=> Diphosphate + Biotinyl-5'-AMP (R01074, EC 6.3.4.15). Catalysed by BirA family transcriptional regulator, biotin operon repressor / biotin---[acetyl-CoA-carboxylase] ligase: LM596_02590.
* Biotinyl-5'-AMP => Holo-[carboxylase]. Biotinyl-5'-AMP + Apo-[carboxylase] <=> AMP + Holo-[carboxylase] (R05145, EC 6.3.4.15). Catalysed by BirA family transcriptional regulator, biotin operon repressor / biotin---[acetyl-CoA-carboxylase] ligase: LM596_02590.
